Riboflavin biosynthesis in Paralteromonas sediminis

Class: Cofactor biosynthesis. Proteins placed by automatic annotation (unreviewed entries).

Sub-pathway: 2-hydroxy-3-oxobutyl phosphate from D-ribulose 5-phosphate
Step 1 of 1: 3,4-dihydroxy-2-butanone-4-phosphate synthase (EC 4.1.99.12). Genes: ribB (DRW07_12195, A0A3N5YKT4)
  D-ribulose 5-phosphate = (2S)-2-hydroxy-3-oxobutyl phosphate + formate + H(+) [RHEA:18457]

Sub-pathway: 5-amino-6-(D-ribitylamino)uracil from GTP
Step 1 of 4: GTP cyclohydrolase II (EC 3.5.4.25). Genes: ribA (DRW07_15790, A0A3N5Z553)
  GTP + 4 H2O = 2,5-diamino-6-hydroxy-4-(5-phosphoribosylamino)-pyrimidine + formate + 2 phosphate + 3 H(+) [RHEA:23704]
Step 2 of 4: diaminohydroxyphosphoribosylaminopyrimidine deaminase (EC 3.5.4.26); 5-amino-6-(5-phosphoribosylamino)uracil reductase (EC 1.1.1.193). Genes: ribD (DRW07_12205, A0A3N5XYQ8)
  2,5-diamino-6-hydroxy-4-(5-phosphoribosylamino)-pyrimidine + H2O + H(+) = 5-amino-6-(5-phospho-D-ribosylamino)uracil + NH4(+) [RHEA:21868]
  5-amino-6-(5-phospho-D-ribitylamino)uracil + NADP(+) = 5-amino-6-(5-phospho-D-ribosylamino)uracil + NADPH + H(+) [RHEA:17845]

Sub-pathway: riboflavin from 2-hydroxy-3-oxobutyl phosphate and 5-amino-6-(D-ribitylamino)uracil
Step 1 of 2: 6,7-dimethyl-8-ribityllumazine synthase (EC 2.5.1.78). Genes: ribH (DRW07_12190, A0A3N5XYE7)
  (2S)-2-hydroxy-3-oxobutyl phosphate + 5-amino-6-(D-ribitylamino)uracil = 6,7-dimethyl-8-(1-D-ribityl)lumazine + phosphate + 2 H2O + H(+) [RHEA:26152]
